MapMan bin: Protein biosynthesis > organelle machinery > translation elongation > elongation factor (EF-Tu)
Species: Capsicum annuum
Database: MapMan bin assignment (PLAZA 5.0)
Identifier: 17.7.4.1
Parent bin: Protein biosynthesis > organelle machinery > translation elongation

Genes assigned to this bin (6):
CAN.G1006.18, CAN.G134.79, CAN.G1807.3, CAN.G338.47, CAN.G956.1, CAN.G993.18
